Organism: Acetitomaculum ruminis DSM 5522. Proteins placed by automatic annotation (unreviewed entries).

Sub-pathway: L-tryptophan from chorismate
Step 1 of 5: anthranilate synthase (EC 4.1.3.27). Genes: trpE (SAMN05216249_11089, A0A1I0YM40)
  chorismate + L-glutamine = anthranilate + pyruvate + L-glutamate + H(+) [RHEA:21732]
Step 2 of 5: anthranilate phosphoribosyltransferase (EC 2.4.2.18). Genes: trpD (SAMN05216249_11083, A0A1I0YKX4)
  N-(5-phospho-beta-D-ribosyl)anthranilate + diphosphate = 5-phospho-alpha-D-ribose 1-diphosphate + anthranilate [RHEA:11768]
Step 3 of 5: phosphoribosylanthranilate isomerase (EC 5.3.1.24). Genes: trpF (SAMN05216249_11086, A0A1I0YM82)
  N-(5-phospho-beta-D-ribosyl)anthranilate = 1-(2-carboxyphenylamino)-1-deoxy-D-ribulose 5-phosphate [RHEA:21540]
Step 4 of 5: indole-3-glycerol-phosphate synthase (EC 4.1.1.48). Genes: trpC (SAMN05216249_11087, A0A1I0YLZ6)
  1-(2-carboxyphenylamino)-1-deoxy-D-ribulose 5-phosphate + H(+) = (1S,2R)-1-C-(indol-3-yl)glycerol 3-phosphate + CO2 + H2O [RHEA:23476]
Step 5 of 5: tryptophan synthase (EC 4.2.1.20). Genes: trpA (SAMN05216249_11084, A0A1I0YKB8), trpB (SAMN05216249_11085, A0A1I0YN35)
  (1S,2R)-1-C-(indol-3-yl)glycerol 3-phosphate + L-serine = D-glyceraldehyde 3-phosphate + L-tryptophan + H2O [RHEA:10532]

Pathway: L-tryptophan biosynthesis (amino-acid biosynthesis) in Acetitomaculum ruminis DSM 5522.
